One subsystem of Gut microbiome atlas model msp_0981, a genome-scale metabolic model of unclassified Holdemanella (metagenomic species pangenome msp_0981): 3 reactions.
The model file names no subsystems; reactions are grouped by the subsystem or pathway that their identifiers have in BiGG, VMH, KEGG or MetaCyc, so a group may be only a fragment of its pathway.

1. Estrone 3-sulfate sulfohydrolase, EC 3.1.6.1
   H2O + Estrone 3-sulfate → Sulfate + H+ + Estrone  (cytosol)

2. rxn03258, EC 2.1.1.6
   S-Adenosyl-L-methionine + 2-Hydroxyestrone → S-Adenosyl-homocysteine + H+ + 2-Methoxyestrone  (cytosol)

3. rxn03260, EC 2.1.1.-
   S-Adenosyl-L-methionine + 2-OH-Estradiol → S-Adenosyl-homocysteine + H+ + 2-Methoxyestradiol-17beta  (cytosol)

Subsystem: Steroid hormone biosynthesis